MapMan bin: Cellular respiration > pyruvate oxidation > mitochondrial pyruvate dehydrogenase complex
Species: Digitaria exilis
Database: MapMan bin assignment (PLAZA 5.0)
Identifier: 2.2.1
Parent bin: Cellular respiration > pyruvate oxidation
Child terms with annotated genes: Cellular respiration > pyruvate oxidation > mitochondrial pyruvate dehydrogenase complex > component E1 heterodimer (8); Cellular respiration > pyruvate oxidation > mitochondrial pyruvate dehydrogenase complex > component E2 (4); Cellular respiration > pyruvate oxidation > mitochondrial pyruvate dehydrogenase complex > dihydrolipoamide dehydrogenase component E3 (4); Cellular respiration > pyruvate oxidation > mitochondrial pyruvate dehydrogenase complex > regulation (5)

Cellular respiration > pyruvate oxidation > mitochondrial pyruvate dehydrogenase complex > component E1 heterodimer (8):
- Dexi1A01G0026920
- Dexi1B01G0025770
- Dexi2A01G0022790
- Dexi2B01G0021400
- Dexi4A01G0010010
- Dexi4B01G0010350
- Dexi6A01G0019610
- Dexi6B01G0018640

Cellular respiration > pyruvate oxidation > mitochondrial pyruvate dehydrogenase complex > component E2 (4):
- Dexi1A01G0000590
- Dexi9B01G0004100
- Dexi9A01G0004400
- Dexi1B01G0000490

Cellular respiration > pyruvate oxidation > mitochondrial pyruvate dehydrogenase complex > dihydrolipoamide dehydrogenase component E3 (4):
DexiUA01G0008520, Dexi5B01G0015100, DexiUA01G0026490, Dexi5A01G0014940

Cellular respiration > pyruvate oxidation > mitochondrial pyruvate dehydrogenase complex > regulation (5):
- Dexi2A01G0034560
- Dexi2A01G0034570
- Dexi2B01G0033260
- Dexi9A01G0034580
- Dexi9B01G0033320
